Organism: Homo sapiens

Components:
- RO60 (RNA-binding protein RO60, UniProt P10155)
- STAT5A (Signal transducer and activator of transcription 5A, UniProt P42229)
- MRPS10 (Small ribosomal subunit protein uS10m, UniProt P82664)
- FAM120A (Constitutive coactivator of PPAR-gamma-like protein 1, UniProt Q9NZB2)

Evidence: machine learning method evidence used in automatic assertion (ECO:0008004)

Complex: Predicted complex FAM120A-MRPS10-RO60-STAT5A
Complex Portal accession: CPX-26187